Organism: Rattus norvegicus (translated from human by orthology)
Evidence: text mining, prediction, high-throughput screens or automatic expansion of pathway diagrams; not curated as such by hand

Text-mined or predicted regulation:
- Transcription factors without a cited paper, each regulates transcription of [this gene product]: A0A8I5ZMQ8, Egr1, Ets1, Fos, Foxp1, Spi1 [PAZAR, DoRothEA confidence D]; Nfya, Nfyb, Relb [ReMap, DoRothEA confidence D]

Target: A0A0G2JZ37
Identifier: A0A0G2JZ37